AGORA2 Aerococcus christensenii CCUG28831: Starch and sucrose metabolism
Organism: Aerococcus christensenii CCUG28831
5 reactions and 2 genes.

- Maltose + maltotriose => D-glucose + Maltotetraose in the cytosol. Amylomaltase (maltotriose) (EC 2.4.1.25), encoded by malQ [AWM71_RS05320].
- Maltose + Maltotetraose => D-glucose + maltopentaose in the cytosol. Amylomaltase (maltotetraose) (EC 2.4.1.25), encoded by malQ [AWM71_RS05320].
- Maltose + maltopentaose => D-glucose + Maltohexaose in the cytosol. Amylomaltase (maltopentaose) (EC 2.4.1.25), encoded by malQ [AWM71_RS05320].
- Maltose + Maltohexaose => D-glucose + maltoheptaose in the cytosol. Amylomaltase (maltohexaose) (EC 2.4.1.25), encoded by malQ [AWM71_RS05320].
- Glycogen + phosphate => D-Glucose 1-phosphate in the cytosol. glycogen phosphorylase, encoded by glgP [AWM71_RS05285].